A KEGG organism pathway
Organism: Methylomonas paludis (Prokaryotes > Bacteria > other Gammaproteobacteria > Methylomonas)
Projected from a reference pathway through KEGG orthologs, so not all of it need apply to this organism.

## Reaction sequence 1
(1) 3-Phospho-D-glycerate <=> 3-Phosphonooxypyruvate. 3-Phospho-D-glycerate + NAD+ <=> 3-Phosphonooxypyruvate + NADH + H+ (R01513, EC 1.1.1.95). Catalysed by D-3-phosphoglycerate dehydrogenase / 2-oxoglutarate reductase: serA (KEF85_06155).
(2) 3-Phosphonooxypyruvate <=> O-Phospho-L-serine. O-Phospho-L-serine + 2-Oxoglutarate <=> 3-Phosphonooxypyruvate + L-Glutamate (R04173, EC 2.6.1.52). Catalysed by phosphoserine aminotransferase: serC (KEF85_08565).
(3) O-Phospho-L-serine => L-Serine. O-Phospho-L-serine + H2O <=> L-Serine + Orthophosphate (R00582, EC 3.1.3.3). Catalysed by phosphoserine phosphatase: KEF85_06160.

## Reaction sequence 2 (genes listed for only part of it)
(1) L-Aspartate => 4-Phospho-L-aspartate. ATP + L-Aspartate <=> ADP + 4-Phospho-L-aspartate (R00480, EC 2.7.2.4). Catalysed by aspartate kinase: KEF85_11395.
(2) 4-Phospho-L-aspartate => L-Aspartate 4-semialdehyde. L-Aspartate 4-semialdehyde + Orthophosphate + NADP+ <=> 4-Phospho-L-aspartate + NADPH + H+ (R02291, EC 1.2.1.11). Catalysed by aspartate-semialdehyde dehydrogenase: KEF85_00740.
(3) L-Aspartate 4-semialdehyde <=> L-Homoserine. L-Homoserine + NAD+ <=> L-Aspartate 4-semialdehyde + NADH + H+ (R01773, EC 1.1.1.3). Catalysed by homoserine dehydrogenase: KEF85_05130. Alternatively: L-Homoserine + NADP+ <=> L-Aspartate 4-semialdehyde + NADPH + H+ (R01775, EC 1.1.1.3). Catalysed by homoserine dehydrogenase: KEF85_05130.
(4) L-Homoserine => O-Phospho-L-homoserine. Reaction R01771. No gene is listed for this step.
(5) O-Phospho-L-homoserine => L-Threonine. O-Phospho-L-homoserine + H2O <=> L-Threonine + Orthophosphate (R01466, EC 4.2.3.1). Catalysed by threonine synthase: KEF85_05135.

## Further reactions
- Glycine <=> L-Serine. 5,10-Methylenetetrahydrofolate + Glycine + H2O <=> Tetrahydrofolate + L-Serine (R00945, EC 2.1.2.1). Catalysed by glycine hydroxymethyltransferase: KEF85_02430.
- L-Serine => Pyruvate. L-Serine <=> Pyruvate + Ammonia (R00220, EC 4.3.1.19). Catalysed by threonine dehydratase: ilvA (KEF85_03540).
- Dihydrolipoylprotein => Lipoylprotein. Dihydrolipoylprotein + NAD+ <=> Lipoylprotein + NADH + H+ (R03815, EC 1.8.1.4). Catalysed by dihydrolipoyl dehydrogenase: lpdA (KEF85_15350).
- Aminoacetone => Methylglyoxal. Aminoacetone + H2O + Oxygen <=> Methylglyoxal + Ammonia + Hydrogen peroxide (R02529, EC 1.4.3.4). Catalysed by monoamine oxidase: KEF85_01740.
- Glycine <=> Glyoxylate. Glycine + 2-Oxoglutarate <=> Glyoxylate + L-Glutamate (R00372, EC 2.6.1.44). Catalysed by alanine-glyoxylate transaminase / serine-glyoxylate transaminase / serine-pyruvate transaminase: KEF85_03340.
- L-Threonine => 2-Oxobutanoate. L-Threonine <=> 2-Oxobutanoate + Ammonia (R00996, EC 4.3.1.19). Catalysed by threonine dehydratase: ilvA.
- L-Serine <=> Hydroxypyruvate. L-Serine + Pyruvate <=> Hydroxypyruvate + L-Alanine (R00585, EC 2.6.1.51). Catalysed by alanine-glyoxylate transaminase / serine-glyoxylate transaminase / serine-pyruvate transaminase: KEF85_03340.
- L-Serine <=> Glycine. L-Serine + Glyoxylate <=> Hydroxypyruvate + Glycine (R00588, EC 2.6.1.45). Catalysed by alanine-glyoxylate transaminase / serine-glyoxylate transaminase / serine-pyruvate transaminase: KEF85_03340.
- L-Serine => Phosphatidylserine. CDP-diacylglycerol + L-Serine <=> CMP + Phosphatidylserine (R01800, EC 2.7.8.8). Catalysed by CDP-diacylglycerol---serine O-phosphatidyltransferase: pssA (KEF85_01850).
- L-Serine => L-Tryptophan. L-Serine + Indoleglycerol phosphate <=> L-Tryptophan + D-Glyceraldehyde 3-phosphate + H2O (R02722, EC 4.2.1.20). Catalysed by tryptophan synthase alpha chain: trpA (KEF85_12255); tryptophan synthase beta chain: trpB (KEF85_12260).
- D-Glycerate => 2-Phospho-D-glycerate. D-Glycerate + ATP <=> 2-Phospho-D-glycerate + ADP (R08572, EC 2.7.1.165). Catalysed by glycerate 2-kinase: KEF85_02435.
- 2-Phospho-D-glycerate <=> 3-Phospho-D-glycerate (R01518, EC 5.4.2.12). Catalysed by 2,3-bisphosphoglycerate-independent phosphoglycerate mutase: gpmI (KEF85_04050).

## Other genes on the map
- gcvH (KEF85_02050): glycine cleavage system protein GcvH [K02437]

This pathway is Glycine, serine and threonine metabolism - Methylomonas paludis.
KEGG pathway mpad00260
Class: Metabolism > Amino acid metabolism

Serine is derived from 3-phospho-D-glycerate, an intermediate of glycolysis, and glycine is derived from serine. Threonine is an essential amino acid, which animals cannot synthesize. In bacteria and plants, threonine is derived from aspartate.

## Modules complete in this genome
- Serine biosynthesis, glycerate-3P => serine (M00020)
